A KEGG organism pathway
Organism: Brevibacillus aydinogluensis (Prokaryotes > Bacteria > Bacilli > Brevibacillus)
Derived from the reference map by orthology, which does not show that the pathway is active here.
Only part of this genome's gene assignments is listed here.

Reactions:
* Chloroacetic acid => Glycolate. Chloroacetic acid + H2O <=> Glycolate + Hydrochloric acid (R05287, EC 3.8.1.2). Catalysed by 2-haloacid dehalogenase: BSPP4475_17165.
* trans-3-Chloro-2-propene-1-ol => trans-3-Chloroallyl aldehyde. trans-3-Chloro-2-propene-1-ol + NAD+ <=> trans-3-Chloroallyl aldehyde + NADH + H+ (R05233, EC 1.1.1.1). Catalysed by alcohol dehydrogenase, propanol-preferring: adhP (BSPP4475_03085).
* cis-3-Chloro-2-propene-1-ol => cis-3-Chloroallyl aldehyde. cis-3-Chloro-2-propene-1-ol + NAD+ <=> cis-3-Chloroallyl aldehyde + NADH + H+ (R05234, EC 1.1.1.1). Catalysed by alcohol dehydrogenase, propanol-preferring: adhP.

Name of this pathway: Chloroalkane and chloroalkene degradation - Brevibacillus aydinogluensis
KEGG pathway bayd00625
Class: Metabolism > Xenobiotics biodegradation and metabolism
